# Solute transport > channel-mediated transport > MCU calcium uniporter complex > regulatory component *(MCUR)

Organism: Solanum tuberosum
Source: MapMan bin assignment (Mercator4 v7, UniTato)

Genes assigned to this bin (6):
Sotub10g017830, Soltu.DM.10G016550, Soltu.DM.10G016560, Soltu.DM.10G016490, Soltu.DM.02G024370, Soltu.DM.01G050160

Identifier: 24.3.18.3
Parent bin: Solute transport > channel-mediated transport > MCU calcium uniporter complex
